Gut microbiome atlas model msp_1194: Primary bile acid biosynthesis
Organism: unclassified Lachnoclostridium (metagenomic species pangenome msp_1194)
8 reactions.
The model file names no subsystems; reactions are grouped by the subsystem or pathway that their identifiers have in BiGG, VMH, KEGG or MetaCyc, so a group may be only a fragment of its pathway.

- H2O + Taurocholate <-> Taurine + Cholate in the cytosol. Taurocholate amidohydrolase (EC 3.5.1.24), no gene assigned.
- H2O + Taurochenodeoxycholate <-> Taurine + Chenodiol in the cytosol. chenodeoxycholoyltaurine amidohydrolase (EC 3.5.1.24, 3.5.1.74), no gene assigned.
- H2O + Glycochenodeoxycholate <-> Glycine + Chenodiol in the cytosol. Glycochenodeoxycholate amidohydrolase (EC 3.5.1.24), no gene assigned.
- H2O + Glycocholate <-> Glycine + Cholate in the cytosol. Glycocholate amidohydrolase (EC 3.5.1.24), no gene assigned.
- H2O + 3alpha,7alpha-Dihydroxy-5beta-cholest-24-enoyl-CoA <-> 3alpha,7alpha,24-Trihydroxy-5beta-cholestanoyl-CoA in the cytosol. rxn03286 (EC 4.2.1.-), no gene assigned.
- NADH + H+ + 3alpha,7alpha-Dihydroxy-5beta-24-oxocholestanoyl-CoA -> NAD + 3alpha,7alpha,24-Trihydroxy-5beta-cholestanoyl-CoA in the cytosol. rxn03287 (EC 1.1.1.-), no gene assigned.
- NADH + H+ + 3alpha,7alpha,12alpha-Trihydroxy-5beta-24-oxocholestanoyl-CoA -> NAD + 3alpha,7alpha,12alpha,24-Tetrahydroxy-5beta-cholestanoyl-CoA in the cytosol. rxn03289 (EC 1.1.1.-), no gene assigned.
- 3alpha,7alpha,12alpha,24-Tetrahydroxy-5beta-cholestanoyl-CoA <-> H2O + 3alpha,7alpha,12alpha-Trihydroxy-5beta-cholest-24-enoyl-CoA in the cytosol. (24R,25R)-3alpha,7alpha,12alpha,24-tetrahydroxy-5beta-cholestanoyl- (EC 4.2.1.107, 4.2.1.-), no gene assigned.